Molybdopterin biosynthesis in Synechocystis PCC 6803

Genome GCF_000009725.1 (Cyanobacteriota); 9 of 12 orthologous groups present.

- ModA, ABC-type molybdate transport system, periplasmic component (COG0725): SGL_RS16435 (WP_010874001.1, 270 aa)
- ModB, ABC-type molybdate transport system, permease component (COG4149): SGL_RS16430 (WP_010874000.1, 615 aa)
- MoaA, GTP 3',8-cyclase MoaA (COG2896; EC 4.1.99.22): SGL_RS14790 (WP_010873678.1, 327 aa)
- MoaC, Molybdenum cofactor biosynthesis enzyme MoaC (COG0315; EC 4.6.1.17): SGL_RS14795 (WP_010873679.1, 347 aa)
- MoaE, Molybdopterin synthase catalytic subunit MoaE (COG0314; EC 2.8.1.12): SGL_RS14805 (WP_010873681.1, 145 aa)
- MoaD, Molybdopterin synthase sulfur carrier subunit MoaD (COG1977; EC 2.8.1.12): SGL_RS09945 (WP_010872761.1, 109 aa), SGL_RS14800 (WP_010873680.1, 81 aa)
- MobA, Molybdopterin-guanine dinucleotide biosynthesis protein A (COG0746; EC 2.7.7.77): SGL_RS14795 (WP_010873679.1, 347 aa)
- ThiF, Molybdopterin biosynthesis adenylyltransferase (COG0476; EC 2.7.7.80): SGL_RS01610 (WP_011153872.1, 471 aa), SGL_RS11520 (WP_010873059.1, 392 aa)
- MoeA, Molybdopterin Mo-transferase (COG0303; EC 2.10.1.1): SGL_RS14785 (WP_010873677.1, 390 aa)
Not found in this genome: ModC (COG4148), MobB (COG1763), MoaB (COG0521)
